Organism: Rhodoplanes serenus. Proteins placed by automatic annotation (unreviewed entries).

Sub-pathway: UDP-N-acetyl-alpha-D-glucosamine from N-acetyl-alpha-D-glucosamine 1-phosphate
Step 1 of 1: UDP-N-acetylglucosamine diphosphorylase (EC 2.7.7.23); glucosamine-1-phosphate N-acetyltransferase (EC 2.3.1.157). Genes: glmU (RHODGE_RHODGE_02984, A0A3S4FAS5)
  N-acetyl-alpha-D-glucosamine 1-phosphate + UTP + H(+) = UDP-N-acetyl-alpha-D-glucosamine + diphosphate [RHEA:13509]
  alpha-D-glucosamine 1-phosphate + acetyl-CoA = N-acetyl-alpha-D-glucosamine 1-phosphate + CoA + H(+) [RHEA:13725]

Pathway: UDP-N-acetyl-alpha-D-glucosamine biosynthesis (nucleotide-sugar biosynthesis) in Rhodoplanes serenus.
